Oxidative phosphorylation in Pseudomonas aeruginosa

Class: Energy metabolism. Proteins placed by automatic annotation (unreviewed entries).

Other members. Genes: ccoN2 (I4IY49)
